L-histidine degradation into L-glutamate in Armadillidium nasatum

Class: Amino-acid degradation. Proteins placed by automatic annotation (unreviewed entries).

Sub-pathway: N-formimidoyl-L-glutamate from L-histidine
Step 1 of 3: histidine ammonia-lyase (EC 4.3.1.3). Genes: HAL (Anas_05501, A0A5N5T4L1)
  L-histidine = trans-urocanate + NH4(+) [RHEA:21232]
Step 3 of 3: imidazolonepropionase (EC 3.5.2.7). Genes: amdhd1 (Anas_01158, A0A5N5SUR2)
  4-imidazolone-5-propanoate + H2O = N-formimidoyl-L-glutamate [RHEA:23660]
